KBase model GCF_001010805.1: Pantothenate and CoA biosynthesis
Organism: Spongiibacter sp. IMCC21906
11 reactions and 11 genes.
The model file names no subsystems; reactions are grouped by the subsystem or pathway that their identifiers have in BiGG, VMH, KEGG or MetaCyc, so a group may be only a fragment of its pathway.

reaction | equation | compartment | EC | gene rule | PMID
rxn06022_c0: [Acyl-carrier-protein] 4'-pantetheine-phosphohydrolase | H2O + ACP <-> 2 H+ + Phosphopantetheine + apo-ACP | cytosol | 3.1.4.14 | IMCC21906_RS02740 | -
rxn02175_c0: ATP:pantetheine-4'-phosphate adenylyltransferase | ATP + Phosphopantetheine <-> PPi + Dephospho-CoA | cytosol | 2.7.7.3 | IMCC21906_RS00810 | -
rxn00100_c0: ATP:dephospho-CoA 3'-phosphotransferase | ATP + Dephospho-CoA -> ADP + CoA + H+ | cytosol | 2.7.1.24 | IMCC21906_RS06030 | -
rxn12510_c0: ATP:pantothenate 4'-phosphotransferase | ATP + PAN <-> ADP + H+ + 4-phosphopantothenate | cytosol | 2.7.1.33 | IMCC21906_RS04380 | -
rxn09177_c0: (R)-4'-Phosphopantothenate:L-cysteine ligase | CTP + L-Cysteine + 4-phosphopantothenate -> PPi + CMP + 2 H+ + (R)-4'-Phosphopantothenoyl-L-cysteine | cytosol | 6.3.2.5 | IMCC21906_RS01425 | -
rxn02341_c0: N-[(R)-4'-Phosphopantothenoyl]-L-cysteine carboxy-lyase | H+ + (R)-4'-Phosphopantothenoyl-L-cysteine -> CO2 + Phosphopantetheine | cytosol | 4.1.1.36 | IMCC21906_RS01425 | -
rxn12512_c0: (R)-4'-Phosphopantothenate:L-cysteine ligase | ATP + L-Cysteine + 4-phosphopantothenate -> PPi + AMP + 2 H+ + (R)-4'-Phosphopantothenoyl-L-cysteine | cytosol | 6.3.2.5, 6.3.2.51 | IMCC21906_RS01425 | -
rxn01790_c0: (R)-Pantoate:NADP+ 2-oxidoreductase | NADP + Pantoate <-> NADPH + H+ + 2-Dehydropantoate | cytosol | 1.1.1.169 | (IMCC21906_RS12650 and IMCC21906_RS12570) or (IMCC21906_RS06660 and IMCC21906_RS06155) | -
rxn00912_c0: 5,10-Methylenetetrahydrofolate:3-methyl-2-oxobutanoate hydroxymethyltransferase | H2O + 3-Methyl-2-oxobutanoate + 5-10-Methylenetetrahydrofolate <-> Tetrahydrofolate + 2-Dehydropantoate | cytosol | 2.1.2.11 | IMCC21906_RS04225 | -
rxn02186_c0: 2,3-Dihydroxy-3-methylbutanoate:NADP+ oxidoreductase (isomerizing) | NADPH + H+ + ALCTT <-> NADP + 2,3-Dihydroxy-isovalerate | cytosol | 1.1.1.86 | IMCC21906_RS12650 and IMCC21906_RS12570 | -
rxn00898_c0: 2,3-Dihydroxy-3-methylbutanoate hydro-lyase | 2,3-Dihydroxy-isovalerate -> H2O + 3-Methyl-2-oxobutanoate | cytosol | 4.2.1.9 | IMCC21906_RS02920 | -